UDP-alpha-D-glucuronate biosynthesis in Arsenicicoccus cauae

Class: Nucleotide-sugar biosynthesis. Proteins placed by automatic annotation (unreviewed entries).

Sub-pathway: UDP-alpha-D-glucuronate from UDP-alpha-D-glucose
Step 1 of 1: UDP-glucose 6-dehydrogenase (EC 1.1.1.22). Genes: GGG17_08520 (A0A6I3IDD8)
  UDP-alpha-D-glucose + 2 NAD(+) + H2O = UDP-alpha-D-glucuronate + 2 NADH + 3 H(+) [RHEA:23596]
